Organism: Oryza sativa ssp. indica
Source: MapMan bin assignment (PLAZA 5.0)

Genes assigned to this bin (1):
- OsR498G0305708400.01

MapMan bin: Lipid metabolism > glycerolipid biosynthesis > phosphatidylglycerol > phosphatidylglycerophosphate synthase (PGPS)
Identifier: 5.2.7.2
Parent bin: Lipid metabolism > glycerolipid biosynthesis > phosphatidylglycerol
